Pathway: Lipoic acid metabolism - Cutibacterium avidum
KEGG pathway pra00785
Organism: Cutibacterium avidum (Prokaryotes > Bacteria > Actinomycetota > Cutibacterium)
Genes are placed on KEGG's reference pathway by orthology. The organism may not use every step.
Class: Metabolism > Metabolism of cofactors and vitamins

## Pyruvate oxidation, pyruvate => acetyl-CoA (module M00307, complete in this genome)
1. Pyruvate + Thiamin diphosphate => 2-(alpha-Hydroxyethyl)thiamine diphosphate. Pyruvate + Thiamin diphosphate <=> 2-(alpha-Hydroxyethyl)thiamine diphosphate + CO2 (R00014, EC 1.2.4.1). Catalysed by pyruvate dehydrogenase E1 component: aceE (PALO_06100).
2. 2-(alpha-Hydroxyethyl)thiamine diphosphate + Enzyme N6-(lipoyl)lysine <=> [Dihydrolipoyllysine-residue acetyltransferase] S-acetyldihydrolipoyllysine + Thiamin diphosphate (R03270, EC 1.2.4.1). Catalysed by pyruvate dehydrogenase E1 component: aceE.
3. [Dihydrolipoyllysine-residue acetyltransferase] S-acetyldihydrolipoyllysine => Acetyl-CoA + Enzyme N6-(dihydrolipoyl)lysine. Acetyl-CoA + Enzyme N6-(dihydrolipoyl)lysine <=> CoA + [Dihydrolipoyllysine-residue acetyltransferase] S-acetyldihydrolipoyllysine (R02569, EC 2.3.1.12). Catalysed by pyruvate dehydrogenase E2 component (dihydrolipoyllysine-residue acetyltransferase): PALO_07345.
  Alternative to steps 1-3: Pyruvate => Acetyl-CoA. Pyruvate + CoA + NAD+ <=> Acetyl-CoA + CO2 + NADH + H+ (R00209, EC 1.2.1.104). Catalysed by pyruvate dehydrogenase E1 component: aceE; dihydrolipoyl dehydrogenase: PALO_04850; pyruvate dehydrogenase E2 component (dihydrolipoyllysine-residue acetyltransferase): PALO_07345. Alternatively: 2 Reduced ferredoxin + Acetyl-CoA + CO2 + 2 H+ <=> 2 Oxidized ferredoxin + Pyruvate + CoA (R01196, EC 1.2.7.1). Catalysed by pyruvate-ferredoxin/flavodoxin oxidoreductase: PALO_09835. Alternatively: Pyruvate + CoA + Oxidized flavodoxin <=> Acetyl-CoA + CO2 + Reduced flavodoxin (R10866, EC 1.2.8.1). Catalysed by pyruvate-ferredoxin/flavodoxin oxidoreductase: PALO_09835.
4. Enzyme N6-(dihydrolipoyl)lysine <=> Enzyme N6-(lipoyl)lysine. Enzyme N6-(dihydrolipoyl)lysine + NAD+ <=> Enzyme N6-(lipoyl)lysine + NADH + H+ (R07618, EC 1.8.1.4). Catalysed by dihydrolipoyl dehydrogenase: PALO_04850.

## Lipoic acid biosynthesis, plants and bacteria, octanoyl-ACP => dihydrolipoyl-E2/H (module M00881, complete in this genome)
1. Octanoyl-[acp] => [Lipoyl-carrier protein E2]-N6-octanoyl-L-lysine. Octanoyl-[acp] + Lipoyl-carrier protein E2 <=> [Lipoyl-carrier protein E2]-N6-octanoyl-L-lysine + Acyl-carrier protein (R12427, EC 2.3.1.181). Catalysed by lipoyl(octanoyl) transferase: PALO_07350.
2. [Lipoyl-carrier protein E2]-N6-octanoyl-L-lysine => Enzyme N6-(dihydrolipoyl)lysine. [Lipoyl-carrier protein E2]-N6-octanoyl-L-lysine + [Fe-S] cluster scaffold protein carrying a [4Fe-4S]2+ cluster + 2 S-Adenosyl-L-methionine + 2 Reduced [2Fe-2S] ferredoxin + 8 H+ <=> Enzyme N6-(dihydrolipoyl)lysine + [Fe-S] cluster scaffold protein + 2 Hydrogen sulfide + 4 Fe2+ + 2 L-Methionine + 2 5'-Deoxyadenosine + 2 Oxidized [2Fe-2S] ferredoxin (R12423, EC 2.8.1.8). Catalysed by lipoyl synthase: PALO_07365.
3. From the substrate of step 1: Octanoyl-[acp] => [Glycine cleavage system H]-N6-octanoyl-L-lysine. Octanoyl-[acp] + Glycine cleavage system H <=> [Glycine cleavage system H]-N6-octanoyl-L-lysine + Acyl-carrier protein (R12428, EC 2.3.1.181). Catalysed by lipoyl(octanoyl) transferase: PALO_07350.
4. [Glycine cleavage system H]-N6-octanoyl-L-lysine => Dihydrolipoylprotein. [Glycine cleavage system H]-N6-octanoyl-L-lysine + [Fe-S] cluster scaffold protein carrying a [4Fe-4S]2+ cluster + 2 S-Adenosyl-L-methionine + 2 Reduced [2Fe-2S] ferredoxin + 8 H+ <=> Dihydrolipoylprotein + [Fe-S] cluster scaffold protein + 2 Hydrogen sulfide + 4 Fe2+ + 2 L-Methionine + 2 5'-Deoxyadenosine + 2 Oxidized [2Fe-2S] ferredoxin (R12424, EC 2.8.1.8). Catalysed by lipoyl synthase: PALO_07365.

## Glycine cleavage system (module M00621, complete in this genome)
1. Glycine + Lipoylprotein <=> [Protein]-S8-aminomethyldihydrolipoyllysine + CO2 (R03425, EC 1.4.4.2). Catalysed by glycine cleavage system P protein (glycine dehydrogenase): PALO_07110.
2. [Protein]-S8-aminomethyldihydrolipoyllysine + Tetrahydrofolate <=> Dihydrolipoylprotein + 5,10-Methylenetetrahydrofolate + Ammonia (R04125, EC 2.1.2.10). Catalysed by glycine cleavage system T protein (aminomethyltransferase): gcvT (PALO_07100).
3. Dihydrolipoylprotein <=> Lipoylprotein. Dihydrolipoylprotein + NAD+ <=> Lipoylprotein + NADH + H+ (R03815, EC 1.8.1.4). Catalysed by dihydrolipoyl dehydrogenase: PALO_04850.
4. From the substrate of step 2: Glycine + Tetrahydrofolate => Ammonia + 5,10-Methylenetetrahydrofolate. Glycine + Tetrahydrofolate + NAD+ <=> 5,10-Methylenetetrahydrofolate + Ammonia + CO2 + NADH + H+ (R01221, EC 1.4.1.27). Catalysed by glycine cleavage system P protein (glycine dehydrogenase): PALO_07110; dihydrolipoyl dehydrogenase: PALO_04850; glycine cleavage system T protein (aminomethyltransferase): gcvT; glycine cleavage system H protein: PALO_07105, PALO_05580.

## Further reactions
  Links Enzyme N6-(dihydrolipoyl)lysine + 2-Methylpropanoyl-CoA and [Dihydrolipoyllysine-residue (2-methylpropanoyl)transferase] S-(2-methylpropanoyl)dihydrolipoyllysine. 2-Methylpropanoyl-CoA + Enzyme N6-(dihydrolipoyl)lysine <=> CoA + [Dihydrolipoyllysine-residue (2-methylpropanoyl)transferase] S-(2-methylpropanoyl)dihydrolipoyllysine (R02662, EC 2.3.1.168). Catalysed by 2-oxoisovalerate dehydrogenase E2 component (dihydrolipoyl transacylase): PALO_00615.
  Links Enzyme N6-(dihydrolipoyl)lysine + (S)-2-Methylbutanoyl-CoA and [Dihydrolipoyllysine-residue (2-methylpropanoyl)transferase] S-(2-methylbutanoyl)dihydrolipoyllysine. (S)-2-Methylbutanoyl-CoA + Enzyme N6-(dihydrolipoyl)lysine <=> CoA + [Dihydrolipoyllysine-residue (2-methylpropanoyl)transferase] S-(2-methylbutanoyl)dihydrolipoyllysine (R03174, EC 2.3.1.168). Catalysed by 2-oxoisovalerate dehydrogenase E2 component (dihydrolipoyl transacylase): PALO_00615.
  Links Enzyme N6-(dihydrolipoyl)lysine + 3-Methylbutanoyl-CoA and [Dihydrolipoyllysine-residue (2-methylpropanoyl)transferase] S-(3-methylbutanoyl)dihydrolipoyllysine. 3-Methylbutanoyl-CoA + Enzyme N6-(dihydrolipoyl)lysine <=> CoA + [Dihydrolipoyllysine-residue (2-methylpropanoyl)transferase] S-(3-methylbutanoyl)dihydrolipoyllysine (R04097, EC 2.3.1.168). Catalysed by 2-oxoisovalerate dehydrogenase E2 component (dihydrolipoyl transacylase): PALO_00615.
  2-Oxoglutarate + Thiamin diphosphate => 3-Carboxy-1-hydroxypropyl-ThPP. 2-Oxoglutarate + Thiamin diphosphate <=> 3-Carboxy-1-hydroxypropyl-ThPP + CO2 (R00621, EC 1.2.4.2). Catalysed by multifunctional 2-oxoglutarate metabolism enzyme: kgd (PALO_04650).
  3-Carboxy-1-hydroxypropyl-ThPP + Enzyme N6-(lipoyl)lysine <=> [Dihydrolipoyllysine-residue succinyltransferase] S-succinyldihydrolipoyllysine + Thiamin diphosphate (R03316, EC 1.2.4.2). Catalysed by multifunctional 2-oxoglutarate metabolism enzyme: kgd.
  Links Thiamin diphosphate + 3-Methyl-2-oxobutanoic acid and 2-Methyl-1-hydroxypropyl-ThPP. 3-Methyl-2-oxobutanoic acid + Thiamin diphosphate <=> 2-Methyl-1-hydroxypropyl-ThPP + CO2 (R07599, EC 1.2.4.4). Catalysed by 2-oxoisovalerate dehydrogenase E1 component subunit alpha: PALO_00605; 2-oxoisovalerate dehydrogenase E1 component subunit beta: PALO_00610.
  Links 2-Methyl-1-hydroxypropyl-ThPP + Enzyme N6-(lipoyl)lysine and Thiamin diphosphate + [Dihydrolipoyllysine-residue (2-methylpropanoyl)transferase] S-(2-methylpropanoyl)dihydrolipoyllysine. 2-Methyl-1-hydroxypropyl-ThPP + Enzyme N6-(lipoyl)lysine <=> [Dihydrolipoyllysine-residue (2-methylpropanoyl)transferase] S-(2-methylpropanoyl)dihydrolipoyllysine + Thiamin diphosphate (R07600, EC 1.2.4.4). Catalysed by 2-oxoisovalerate dehydrogenase E1 component subunit alpha: PALO_00605; 2-oxoisovalerate dehydrogenase E1 component subunit beta: PALO_00610.
  Links Thiamin diphosphate + 4-Methyl-2-oxopentanoate and 3-Methyl-1-hydroxybutyl-ThPP. 4-Methyl-2-oxopentanoate + Thiamin diphosphate <=> 3-Methyl-1-hydroxybutyl-ThPP + CO2 (R07601, EC 1.2.4.4). Catalysed by 2-oxoisovalerate dehydrogenase E1 component subunit alpha: PALO_00605; 2-oxoisovalerate dehydrogenase E1 component subunit beta: PALO_00610.
  Links 3-Methyl-1-hydroxybutyl-ThPP + Enzyme N6-(lipoyl)lysine and Thiamin diphosphate + [Dihydrolipoyllysine-residue (2-methylpropanoyl)transferase] S-(3-methylbutanoyl)dihydrolipoyllysine. 3-Methyl-1-hydroxybutyl-ThPP + Enzyme N6-(lipoyl)lysine <=> [Dihydrolipoyllysine-residue (2-methylpropanoyl)transferase] S-(3-methylbutanoyl)dihydrolipoyllysine + Thiamin diphosphate (R07602, EC 1.2.4.4). Catalysed by 2-oxoisovalerate dehydrogenase E1 component subunit alpha: PALO_00605; 2-oxoisovalerate dehydrogenase E1 component subunit beta: PALO_00610.
  Links Thiamin diphosphate + (S)-3-Methyl-2-oxopentanoic acid and 2-Methyl-1-hydroxybutyl-ThPP. (S)-3-Methyl-2-oxopentanoic acid + Thiamin diphosphate <=> 2-Methyl-1-hydroxybutyl-ThPP + CO2 (R07603, EC 1.2.4.4). Catalysed by 2-oxoisovalerate dehydrogenase E1 component subunit alpha: PALO_00605; 2-oxoisovalerate dehydrogenase E1 component subunit beta: PALO_00610.
  Links 2-Methyl-1-hydroxybutyl-ThPP + Enzyme N6-(lipoyl)lysine and Thiamin diphosphate + [Dihydrolipoyllysine-residue (2-methylpropanoyl)transferase] S-(2-methylbutanoyl)dihydrolipoyllysine. 2-Methyl-1-hydroxybutyl-ThPP + Enzyme N6-(lipoyl)lysine <=> [Dihydrolipoyllysine-residue (2-methylpropanoyl)transferase] S-(2-methylbutanoyl)dihydrolipoyllysine + Thiamin diphosphate (R07604, EC 1.2.4.4). Catalysed by 2-oxoisovalerate dehydrogenase E1 component subunit alpha: PALO_00605; 2-oxoisovalerate dehydrogenase E1 component subunit beta: PALO_00610.
  [Dihydrolipoyllysine-residue succinyltransferase] S-succinyldihydrolipoyllysine => Succinyl-CoA + Enzyme N6-(dihydrolipoyl)lysine. Succinyl-CoA + Enzyme N6-(dihydrolipoyl)lysine <=> CoA + [Dihydrolipoyllysine-residue succinyltransferase] S-succinyldihydrolipoyllysine (R02570, EC 2.3.1.61). Catalysed by multifunctional 2-oxoglutarate metabolism enzyme: kgd.

## Modules complete in this genome
  Glycine cleavage system (M00621)
  Pyruvate oxidation, pyruvate => acetyl-CoA (M00307)
  Lipoic acid biosynthesis, plants and bacteria, octanoyl-ACP => dihydrolipoyl-E2/H (M00881)
